Pathway: Ascorbate and aldarate metabolism - Rhinolophus ferrumequinum (greater horseshoe bat)
KEGG pathway rfq00053
Organism: Rhinolophus ferrumequinum (greater horseshoe bat) (Eukaryotes > Animals > Mammals > Chiroptera)
The steps and any description are KEGG's general ones. This genome's genes are matched to them by orthology.
Class: Metabolism > Carbohydrate metabolism

Ascorbate biosynthesis, animals, glucose-1P => ascorbate (module M00129, complete in this genome)
1. D-Glucose 1-phosphate => UDP-glucose. UTP + D-Glucose 1-phosphate <=> Diphosphate + UDP-glucose (R00289, EC 2.7.7.9). Catalysed by UTP--glucose-1-phosphate uridylyltransferase: UGP2 (117033257).
2. UDP-glucose => UDP-glucuronate. UDP-glucose + H2O + 2 NAD+ <=> UDP-glucuronate + 2 NADH + 2 H+ (R00286, EC 1.1.1.22). Catalysed by UDPglucose 6-dehydrogenase: UGDH (117022445).
3. UDP-glucuronate <=> beta-D-Glucuronoside. UDP-glucuronate + ROH <=> UDP + beta-D-Glucuronoside (R01383, EC 2.4.1.17). Catalysed by glucuronosyltransferase: UGT2A2 (117022250), 117022636, UGT2B4 (117022641), 117025807.
4. beta-D-Glucuronoside => D-Glucuronate. H2O + beta-D-Glucuronoside <=> D-Glucuronate + Alcohol (R01478, EC 3.2.1.31). Catalysed by beta-glucuronidase: GUSB (117025034); klotho: KL (117021084).
5. D-Glucuronate <=> L-Gulonate. L-Gulonate + NADP+ <=> D-Glucuronate + NADPH + H+ (R01481, EC 1.1.1.2). Catalysed by alcohol dehydrogenase (NADP+): AKR1A1 (117027741).
6. L-Gulonate <=> L-Gulono-1,4-lactone. L-Gulono-1,4-lactone + H2O <=> L-Gulonate (R02933, EC 3.1.1.17). Catalysed by gluconolactonase: RGN (117022148).
7. L-Gulono-1,4-lactone => Ascorbate. L-Gulono-1,4-lactone + Oxygen <=> L-xylo-Hexulonolactone + Hydrogen peroxide (R03184, EC 1.1.3.8). Catalysed by L-gulonolactone oxidase: 117038035. Then: Ascorbate <=> L-xylo-Hexulonolactone (R00647). Non-enzymatic. Alternatively: L-Gulono-1,4-lactone + Oxygen <=> Ascorbate + Hydrogen peroxide (R10053, EC 1.1.3.8). Catalysed by L-gulonolactone oxidase: 117038035.

Further reactions
myo-Inositol => D-Glucuronate. myo-Inositol + Oxygen <=> D-Glucuronate + H2O (R01184, EC 1.13.99.1). Catalysed by inositol oxygenase: MIOX (117028890).
L-Galactose => L-Galactono-1,4-lactone. L-Galactose + NAD+ <=> L-Galactono-1,4-lactone + NADH + H+ (R07675, EC 1.1.1.122). Catalysed by D-threo-aldose 1-dehydrogenase: HSD17B14 (117035397).
UDP-glucuronate => D-Glucuronate. UDP-glucuronate + H2O <=> UDP + D-Glucuronate (R08615, EC 2.4.1.17). Catalysed by glucuronosyltransferase: UGT2A2, 117022636, UGT2B4, 117025807.
D-Glucuronolactone <=> D-Glucarate. D-Glucuronolactone + NAD+ + 2 H2O <=> D-Glucarate + NADH + H+ (R02957, EC 1.2.1.3). Catalysed by aldehyde dehydrogenase (NAD+): ALDH3A2 (117013164), ALDH2 (117017704), ALDH1B1 (117032329), ALDH16A1 (117034846); aldehyde dehydrogenase family 9 member A1: ALDH9A1 (117014975); aldehyde dehydrogenase family 7 member A1: ALDH7A1 (117024968).
2,5-Dioxopentanoate <=> 2-Oxoglutarate. 2,5-Dioxopentanoate + NADP+ + H2O <=> 2-Oxoglutarate + NADPH + H+ (R00264, EC 1.2.1.3). Catalysed by aldehyde dehydrogenase (NAD+): ALDH3A2, ALDH2, ALDH1B1, ALDH16A1.

Modules complete in this genome
Ascorbate biosynthesis, animals, glucose-1P => ascorbate (M00129)
